Valine, leucine and isoleucine biosynthesis - Coprococcus eutactus
KEGG pathway cev00290
Organism: Coprococcus eutactus (Prokaryotes > Bacteria > Clostridia > Coprococcus)
The steps and any description are KEGG's general ones. This genome's genes are matched to them by orthology.
Class: Metabolism > Amino acid metabolism

Valine/isoleucine biosynthesis, pyruvate => valine / 2-oxobutanoate => isoleucine (module M00019, complete in this genome):
Step 1: Pyruvate => (S)-2-Acetolactate. (S)-2-Acetolactate + CO2 <=> 2 Pyruvate (R00226, EC 2.2.1.6). Catalysed by acetolactate synthase I/II/III large subunit: ilvB (LK421_00080), ilvB (LK421_01740); acetolactate synthase I/III small subunit: ilvN (LK421_00085), ilvN (LK421_00150).
Step 2: (S)-2-Acetolactate <=> 3-Hydroxy-3-methyl-2-oxobutanoic acid (R05071, EC 1.1.1.86). Catalysed by ketol-acid reductoisomerase: ilvC (LK421_00155).
Step 3: 3-Hydroxy-3-methyl-2-oxobutanoic acid <=> (R)-2,3-Dihydroxy-3-methylbutanoate. (R)-2,3-Dihydroxy-3-methylbutanoate + NADP+ <=> 3-Hydroxy-3-methyl-2-oxobutanoic acid + NADPH + H+ (R04440, EC 1.1.1.86). Catalysed by ketol-acid reductoisomerase: ilvC.
Alternative to steps 2-3: (S)-2-Acetolactate => (R)-2,3-Dihydroxy-3-methylbutanoate. (R)-2,3-Dihydroxy-3-methylbutanoate + NADP+ <=> (S)-2-Acetolactate + NADPH + H+ (R04439, EC 1.1.1.86). Catalysed by ketol-acid reductoisomerase: ilvC.
Step 4: (R)-2,3-Dihydroxy-3-methylbutanoate => 3-Methyl-2-oxobutanoic acid. (R)-2,3-Dihydroxy-3-methylbutanoate <=> 3-Methyl-2-oxobutanoic acid + H2O (R04441, EC 4.2.1.9). Catalysed by dihydroxy-acid dehydratase: ilvD (LK421_01745).
Step 5: 3-Methyl-2-oxobutanoic acid => L-Valine. L-Valine + 2-Oxoglutarate <=> 3-Methyl-2-oxobutanoic acid + L-Glutamate (R01214, EC 2.6.1.42). Catalysed by branched-chain amino acid aminotransferase: LK421_03680.
Step 6: New starting compound: 2-Oxobutanoate => (S)-2-Aceto-2-hydroxybutanoate. Pyruvate + 2-Oxobutanoate <=> (S)-2-Aceto-2-hydroxybutanoate + CO2 (R08648, EC 2.2.1.6). Catalysed by acetolactate synthase I/II/III large subunit: ilvB; acetolactate synthase I/III small subunit: ilvN.
Step 7: (S)-2-Aceto-2-hydroxybutanoate <=> (R)-3-Hydroxy-3-methyl-2-oxopentanoate (R05069, EC 1.1.1.86). Catalysed by ketol-acid reductoisomerase: ilvC.
Step 8: (R)-3-Hydroxy-3-methyl-2-oxopentanoate <=> (R)-2,3-Dihydroxy-3-methylpentanoate. (R)-2,3-Dihydroxy-3-methylpentanoate + NADP+ <=> (R)-3-Hydroxy-3-methyl-2-oxopentanoate + NADPH + H+ (R05068, EC 1.1.1.86). Catalysed by ketol-acid reductoisomerase: ilvC.
Step 9: (R)-2,3-Dihydroxy-3-methylpentanoate => (S)-3-Methyl-2-oxopentanoic acid. (R)-2,3-Dihydroxy-3-methylpentanoate <=> (S)-3-Methyl-2-oxopentanoic acid + H2O (R05070, EC 4.2.1.9). Catalysed by dihydroxy-acid dehydratase: ilvD.
Step 10: (S)-3-Methyl-2-oxopentanoic acid => L-Isoleucine. L-Isoleucine + 2-Oxoglutarate <=> (S)-3-Methyl-2-oxopentanoic acid + L-Glutamate (R02199, EC 2.6.1.42). Catalysed by branched-chain amino acid aminotransferase: LK421_03680.

Leucine biosynthesis, 2-oxoisovalerate => 2-oxoisocaproate (module M00432, complete in this genome):
Step 1: 3-Methyl-2-oxobutanoic acid + Acetyl-CoA => alpha-Isopropylmalate. alpha-Isopropylmalate + CoA <=> Acetyl-CoA + 3-Methyl-2-oxobutanoic acid + H2O (R01213, EC 2.3.3.13). Catalysed by 2-isopropylmalate synthase: LK421_03475.
Step 2: alpha-Isopropylmalate <=> (2R,3S)-3-Isopropylmalate. alpha-Isopropylmalate <=> 2-Isopropylmaleate + H2O (R03968, EC 4.2.1.33). Catalysed by 3-isopropylmalate/(R)-2-methylmalate dehydratase large subunit: leuC (LK421_01760); 3-isopropylmalate/(R)-2-methylmalate dehydratase small subunit: leuD (LK421_01755). Then: (2R,3S)-3-Isopropylmalate <=> 2-Isopropylmaleate + H2O (R04001, EC 4.2.1.33). Catalysed by 3-isopropylmalate/(R)-2-methylmalate dehydratase large subunit: leuC; 3-isopropylmalate/(R)-2-methylmalate dehydratase small subunit: leuD.
Step 3: (2R,3S)-3-Isopropylmalate => 4-Methyl-2-oxopentanoate. (2R,3S)-3-Isopropylmalate + NAD+ <=> (2S)-2-Isopropyl-3-oxosuccinate + NADH + H+ (R04426, EC 1.1.1.85). Catalysed by 3-isopropylmalate dehydrogenase: leuB (LK421_01750). Then: 4-Methyl-2-oxopentanoate + CO2 <=> (2S)-2-Isopropyl-3-oxosuccinate (R01652). Non-enzymatic.

Isoleucine biosynthesis, pyruvate => 2-oxobutanoate (module M00535, partly present):
Step 1: Pyruvate => (R)-2-Methylmalate. Reaction R07399. No gene is listed for this step.
Step 2: (R)-2-Methylmalate => 2-Methylmaleate. (R)-2-Methylmalate <=> 2-Methylmaleate + H2O (R03896, EC 4.2.1.35). Catalysed by 3-isopropylmalate/(R)-2-methylmalate dehydratase large subunit: leuC; 3-isopropylmalate/(R)-2-methylmalate dehydratase small subunit: leuD.
Step 3: 2-Methylmaleate => D-erythro-3-Methylmalate. 2-Methylmaleate + H2O <=> D-erythro-3-Methylmalate (R03898, EC 4.2.1.35). Catalysed by 3-isopropylmalate/(R)-2-methylmalate dehydratase large subunit: leuC; 3-isopropylmalate/(R)-2-methylmalate dehydratase small subunit: leuD.
Step 4: D-erythro-3-Methylmalate => 2-Oxobutanoate. 2-Oxobutanoate + CO2 + NADH + H+ <=> D-erythro-3-Methylmalate + NAD+ (R00994, EC 1.1.1.85). Catalysed by 3-isopropylmalate dehydrogenase: leuB.

Further reactions:
L-Threonine => 2-Oxobutanoate. L-Threonine <=> 2-Oxobutanoate + Ammonia (R00996, EC 4.3.1.19). Catalysed by threonine dehydratase: ilvA (LK421_00225).
3-Methyl-2-oxobutanoic acid <=> L-Valine. L-Valine + Pyruvate <=> 3-Methyl-2-oxobutanoic acid + L-Alanine (R01215, EC 2.6.1.66). Catalysed by alanine-synthesizing transaminase: LK421_07220.
L-Leucine <=> 4-Methyl-2-oxopentanoate. L-Leucine + 2-Oxoglutarate <=> 4-Methyl-2-oxopentanoate + L-Glutamate (R01090, EC 2.6.1.42). Catalysed by branched-chain amino acid aminotransferase: LK421_03680.

Modules complete in this genome:
Valine/isoleucine biosynthesis, pyruvate => valine / 2-oxobutanoate => isoleucine (M00019)
Isoleucine biosynthesis, threonine => 2-oxobutanoate => isoleucine (M00570)
Leucine biosynthesis, 2-oxoisovalerate => 2-oxoisocaproate (M00432)
